# Nucleotide metabolism > deoxynucleotides > biosynthesis > ribonucleoside-diphosphate reductase heterodimer > large subunit

Organism: Lotus japonicus
Source: MapMan bin assignment (PLAZA 5.0)

Genes assigned to this bin (2):
- Lj1g0023970
- Lj4g0012067

Identifier: 6.3.1.1.1
Parent bin: Nucleotide metabolism > deoxynucleotides > biosynthesis > ribonucleoside-diphosphate reductase heterodimer
